Organism: Mus musculus (translated from human by orthology)

Regulation collected from pathway and interaction resources:
1. Klf6 induces transcription of [this gene product] [ExTRI, NTNU.Curated; PMID 12824466, 16631529]
2. Ar (Androgen receptor) regulates transcription of [this gene product] [HTRIdb; PMID 20610535]
3. Foxp3 (Forkhead box protein P3) regulates transcription of [this gene product] [HTRIdb; PMID 20554955]

Target: Msra
Identifier: Q9D6Y7
Protein name: Mitochondrial peptide methionine sulfoxide reductase